Glycine, serine and threonine metabolism - Archaeoglobus sulfaticallidus
KEGG pathway ast00260
Organism: Archaeoglobus sulfaticallidus (Prokaryotes > Archaea > Methanobacteriota > Archaeoglobus)
Derived from the reference map by orthology, which does not show that the pathway is active here.
Class: Metabolism > Amino acid metabolism

[Threonine biosynthesis, aspartate => homoserine => threonine (module M00018, partly present)]
1) L-Aspartate => 4-Phospho-L-aspartate. ATP + L-Aspartate <=> ADP + 4-Phospho-L-aspartate (R00480, EC 2.7.2.4). Catalysed by aspartate kinase: Asulf_01444.
2) 4-Phospho-L-aspartate => L-Aspartate 4-semialdehyde. L-Aspartate 4-semialdehyde + Orthophosphate + NADP+ <=> 4-Phospho-L-aspartate + NADPH + H+ (R02291, EC 1.2.1.11). Catalysed by aspartate-semialdehyde dehydrogenase: Asulf_00904.
3) L-Aspartate 4-semialdehyde <=> L-Homoserine. L-Homoserine + NAD+ <=> L-Aspartate 4-semialdehyde + NADH + H+ (R01773, EC 1.1.1.3). Catalysed by homoserine dehydrogenase: Asulf_01664. Alternatively: L-Homoserine + NADP+ <=> L-Aspartate 4-semialdehyde + NADPH + H+ (R01775, EC 1.1.1.3). Catalysed by homoserine dehydrogenase: Asulf_01664.
4) L-Homoserine => O-Phospho-L-homoserine. Reaction R01771. No gene is listed for this step.
5) O-Phospho-L-homoserine => L-Threonine. O-Phospho-L-homoserine + H2O <=> L-Threonine + Orthophosphate (R01466, EC 4.2.3.1). Catalysed by threonine synthase: Asulf_01211.

[Serine biosynthesis, glycerate-3P => serine (module M00020, partly present)]
1) 3-Phospho-D-glycerate <=> 3-Phosphonooxypyruvate. 3-Phospho-D-glycerate + NAD+ <=> 3-Phosphonooxypyruvate + NADH + H+ (R01513, EC 1.1.1.95). Catalysed by D-3-phosphoglycerate dehydrogenase / 2-oxoglutarate reductase: Asulf_00760.
2) 3-Phosphonooxypyruvate <=> O-Phospho-L-serine. Reaction R04173. No gene is listed for this step.
3) O-Phospho-L-serine => L-Serine. O-Phospho-L-serine + H2O <=> L-Serine + Orthophosphate (R00582, EC 3.1.3.3). Catalysed by phosphoserine phosphatase: Asulf_00332.

[Further reactions]
* Glycine <=> L-Serine. 5,10-Methylenetetrahydrofolate + Glycine + H2O <=> Tetrahydrofolate + L-Serine (R00945, EC 2.1.2.1). Catalysed by glycine hydroxymethyltransferase: Asulf_02083.
* L-Serine <=> D-Serine (R00589, EC 5.1.1.10). Catalysed by amino-acid racemase: Asulf_01687.
* L-Serine => L-Tryptophan. L-Serine + Indoleglycerol phosphate <=> L-Tryptophan + D-Glyceraldehyde 3-phosphate + H2O (R02722, EC 4.2.1.20). Catalysed by tryptophan synthase alpha chain: Asulf_00651; tryptophan synthase beta chain: Asulf_00650; tryptophan synthase beta chain: Asulf_00269.
* 2-Phospho-D-glycerate <=> 3-Phospho-D-glycerate (R01518, EC 5.4.2.12). Catalysed by 2,3-bisphosphoglycerate-independent phosphoglycerate mutase: Asulf_00464, Asulf_00589.
